L-serine biosynthesis in Thermanaeromonas toyohensis ToBE

Class: Amino-acid biosynthesis. Proteins placed by automatic annotation (unreviewed entries).

Sub-pathway: L-serine from 3-phospho-D-glycerate
Step 1 of 3: phosphoglycerate dehydrogenase (EC 1.1.1.95); 2-oxoglutarate reductase (EC 1.1.1.399). Genes: SAMN00808754_0029 (A0A1W1V6B4)
  (2R)-3-phosphoglycerate + NAD(+) = 3-phosphooxypyruvate + NADH + H(+) [RHEA:12641]
  (R)-2-hydroxyglutarate + NAD(+) = 2-oxoglutarate + NADH + H(+) [RHEA:49612]
